Organism: Tarenaya hassleriana
Source: MapMan bin assignment (PLAZA 5.0)

Genes assigned to this bin (3):
- THA.LOC104805918
- THA.LOC104810560
- THA.LOC104817934

MapMan bin: RNA processing > mRNA silencing > miRNA pathway > HYL1-interacting scaffold factor (CARP9)
Identifier: 16.9.2.4
Parent bin: RNA processing > mRNA silencing > miRNA pathway
